Organism: Mycobacterium attenuatum. Proteins placed by automatic annotation (unreviewed entries).

Other members. Genes: LAUMK136_03194 (A0A498Q128)

Pathway: hopanoid biosynthesis (secondary metabolite biosynthesis) in Mycobacterium attenuatum.
